Organism: Solanum tuberosum
Source: MapMan bin assignment (Mercator4 v7, UniTato)

Genes assigned to this bin (3):
- Soltu.DM.07G013510
- Soltu.DM.09G003140
- Soltu.DM.10G026160

MapMan bin: 12 > 3 > 4 > 3 > 3
Identifier: 12.3.4.3.3
Parent bin: 12 > 3 > 4 > 3
